# Vesicle trafficking > endocytic trafficking > ESCRT-mediated sorting > ESCRT-III complex > regulatory component PROS

Organism: Digitaria exilis
Source: MapMan bin assignment (PLAZA 5.0)

Genes assigned to this bin (2):
- Dexi6A01G0003820
- Dexi6B01G0003590

Identifier: 22.4.1.3.8
Parent bin: Vesicle trafficking > endocytic trafficking > ESCRT-mediated sorting > ESCRT-III complex
